Succinyl-CoA degradation in Darwinula stevensoni

Class: Ketone metabolism. Proteins placed by automatic annotation (unreviewed entries).

Sub-pathway: acetoacetyl-CoA from succinyl-CoA
Step 1 of 1: 3-oxoacid CoA-transferase (EC 2.8.3.5). Genes: DSTB1V02_LOCUS10229 (A0A7R9AAR7)
  a 3-oxo acid + succinyl-CoA = a 3-oxoacyl-CoA + succinate [RHEA:24564]
